Histidine metabolism in Burkholderia cenocepacia J2315
Subsystem of AGORA2 Burkholderia cenocepacia J2315, a genome-scale metabolic model of Burkholderia cenocepacia J2315, version 2.01. It holds 21 reactions and 52 genes.

- ATP + 5-Phospho-alpha-D-ribose 1-diphosphate -> Diphosphate + 1-(5-Phosphoribosyl)-ATP in the cytosol. ATP phosphoribosyltransferase (EC 2.4.2.17), encoded by 216591.5.1947_2.peg or 216591.5.328_1.peg. MetaNetX MNXR68424.
- H2O + 1-(5-Phosphoribosyl)-ATP -> H+ + Diphosphate + 1-(5-Phosphoribosyl)-AMP in the cytosol. phosphoribosyl-ATP pyrophosphatase (EC 3.6.1.31), encoded by 216591.5.337_4.peg. MetaNetX MNXR4426.
- H2O + 1-(5-Phosphoribosyl)-AMP -> 1-(5-Phosphoribosyl)-5-[(5-phosphoribosylamino)methylideneamino]imidazole-4-carboxamide in the cytosol. phosphoribosyl-AMP cyclohydrolase (EC 3.5.4.19), encoded by 216591.5.336_5.peg. MetaNetX MNXR4424.
- 1-(5-Phosphoribosyl)-5-[(5-phosphoribosylamino)methylideneamino]imidazole-4-carboxamide <-> 5-[(5-phospho-1-deoxyribulos-1-ylamino)methylideneamino]-1-(5-phosphoribosyl)imidazole-4-carboxamide in the cytosol. 1-(5-phosphoribosyl)-5-[(5-phosphoribosylamino)methylideneamino)imidazole-4-carboxamide isomerase (EC 5.3.1.16), encoded by 216591.5.334_6.peg. MetaNetX MNXR4439.
- L-glutamine + 5-[(5-phospho-1-deoxyribulos-1-ylamino)methylideneamino]-1-(5-phosphoribosyl)imidazole-4-carboxamide -> 5-Amino-1-(5-Phospho-D-ribosyl)imidazole-4-carboxamide + D-erythro-1-(Imidazol-4-yl)glycerol 3-phosphate + L-glutamate + H+ in the cytosol. Imidazole-glycerol-3-phosphate synthase (EC 2.4.2.-), encoded by 216591.5.333_7.peg. MetaNetX MNXR31741.
- D-erythro-1-(Imidazol-4-yl)glycerol 3-phosphate -> H2O + 3-(Imidazol-4-yl)-2-oxopropyl phosphate in the cytosol. imidazoleglycerol-phosphate dehydratase (EC 4.2.1.19), encoded by 216591.5.331_8.peg. MetaNetX MNXR3090.
- 2-Oxoglutarate + L-Histidinol phosphate <-> L-glutamate + 3-(Imidazol-4-yl)-2-oxopropyl phosphate in the cytosol. Histidinol-phosphate aminotransferase (EC 2.6.1.9), encoded by 216591.5.330_9.peg or 216591.5.838_9.peg. MetaNetX MNXR31722.
- H2O + L-Histidinol phosphate -> L-Histidinol + phosphate in the cytosol. histidinol-phosphatase (EC 3.1.3.15), encoded by 216591.5.946.peg. MetaNetX MNXR2969.
- H2O + L-Histidinol + 2 NAD+ -> 3 H+ + L-histidine + 2 NADH in the cytosol. histidinol dehydrogenase (EC 1.1.1.23), encoded by 216591.5.329_15.peg. MetaNetX MNXR2968.
- L-histidine -> Ammonium + Urocanate in the cytosol. Histidase (EC 4.3.1.3), encoded by QU43_RS47855 or hutH [WP_006488089.1] or QU43_RS69240. MetaNetX MNXR83116.
- H2O + Urocanate -> 4-Imidazolone-5-propanoate in the cytosol. Urocanase (EC 4.2.1.49), encoded by hutU [WP_006488101.1] or QU43_RS47845. KEGG R02914; MetaNetX MNXR105150.
- 4-Imidazolone-5-propanoate + H2O -> N-Formimidoyl-L-glutamate + H+ in the cytosol. Imidazolonepropionase (EC 3.5.2.7), encoded by hutI [WP_006488078.1] or QU43_RS47835. Rhea 23663; KEGG R02288; MetaNetX MNXR100896.
- N-Formimidoyl-L-glutamate + H2O + H+ -> Formamide + L-glutamate in the cytosol. formimidoylglutamase (EC 3.5.3.8), encoded by QU43_RS53380. MetaNetX MNXR33152.
- N-Formimidoyl-L-glutamate + H2O + H+ <-> N-Formyl-L-glutamate + Ammonium in the cytosol. N-Formimino-L-glutamate iminohydrolase (EC 3.5.3.8), encoded by QU43_RS47830. MetaNetX MNXR93753.
- H2O + N-Formyl-L-glutamate -> Formate + L-glutamate in the cytosol. Nforglu[c] amidohydrolase irreversible, encoded by QU43_RS47825 or hutG [WP_006488072.1].
- H2O + N-Formyl-L-aspartate <-> L-aspartate + Formate in the cytosol. N-Formyl-L-aspartate amidohydrolase, encoded by QU43_RS46430 or pncA [WP_006483895.1].
- H+ + L-histidine -> CO2 + Histamine in the cytosol. Histidine Decarboxylase (EC 4.1.1.22, 4.1.1.28), encoded by QU43_RS49770 or ppc [WP_006491191.1]. Rhea 20843; KEGG R01167; MetaNetX MNXR100581.
- L-Histidinol + NAD+ <-> H+ + L-Histidinal + NADH in the cytosol. L-histidinol:NAD+ oxidoreductase, encoded by (QU43_RS38090 or WP_006485330.1) or (QU43_RS38090 or WP_006485330.1). MetaNetX MNXR58251.
- H2O + L-Histidinal + NAD+ -> 2 H+ + L-histidine + NADH in the cytosol. L-histidinal:NAD+ oxidoreductase, encoded by (QU43_RS38090 or WP_006485330.1) or (WP_006485330.1 or QU43_RS38090). MetaNetX MNXR59227.
- H2O + imidazole-4-acetaldehyde + NAD+ -> 2 H+ + imidazol-4-ylacetate + NADH in the cytosol. Imidazole Acetaldeyde Dehydrogenase (EC 1.2.1.3), encoded by WP_006483978.1 or WP_006494110.1 or QU43_RS70065 or QU43_RS42285 or QU43_RS70655 or WP_006489874.1 or WP_006482788.1 or WP_006481882.1 or WP_034178280.1 or WP_006481775.1 or QU43_RS36815 or WP_006488133.1 or WP_006489660.1 or QU43_RS56735 or WP_006490987.1 or WL90_RS30065 [WP_006487205.1] or WP_006484845.1 or QU43_RS49730 or WP_012493562.1 or QU43_RS39155 or WP_006485571.1. Rhea 31062; KEGG R04065; MetaNetX MNXR95745.
- H2O + Indole-3-acetamide -> indole-3-acetate + Ammonium in the cytosol. iad[c] amidohydrolase (EC 3.5.1.4), encoded by (QU43_RS43395 or QU43_RS60935) or QU43_RS65680. MetaNetX MNXR81679.

Genes: 216591.5.1947_2.peg, 216591.5.328_1.peg, QU43_RS53380, QU43_RS47855, hutH, QU43_RS69240, QU43_RS49770, ppc, 216591.5.329_15.peg, QU43_RS38090, WP_006485330.1, 216591.5.946.peg, 216591.5.330_9.peg, 216591.5.838_9.peg, 216591.5.333_7.peg, 216591.5.331_8.peg, WP_006483978.1, WP_006494110.1, QU43_RS70065, QU43_RS42285, QU43_RS70655, WP_006489874.1, WP_006482788.1, WP_006481882.1, WP_034178280.1, WP_006481775.1, QU43_RS36815, WP_006488133.1, WP_006489660.1, QU43_RS56735, WP_006490987.1, WL90_RS30065, WP_006484845.1, QU43_RS49730, WP_012493562.1, QU43_RS39155, WP_006485571.1, QU43_RS43395, QU43_RS60935, QU43_RS65680, hutI, QU43_RS47835, QU43_RS46430, pncA, QU43_RS47830, QU43_RS47825, hutG, 216591.5.336_5.peg, 216591.5.337_4.peg, 216591.5.334_6.peg, hutU, QU43_RS47845